Organism: Fluviibacter phosphoraccumulans. Proteins placed by automatic annotation (unreviewed entries).

Sub-pathway: L-homocysteine from S-adenosyl-L-homocysteine
Step 1 of 1: adenosylhomocysteinase (EC 3.13.2.1). Genes: acyH (ICHIAU1_06610, A0A679HYC3)
  S-adenosyl-L-homocysteine + H2O = L-homocysteine + adenosine [RHEA:21708]

Pathway: L-homocysteine biosynthesis (amino-acid biosynthesis) in Fluviibacter phosphoraccumulans.
